1-deoxy-D-xylulose 5-phosphate biosynthesis in Bacillus tequilensis

Class: Metabolic intermediate biosynthesis. Proteins placed by automatic annotation (unreviewed entries).

Sub-pathway: 1-deoxy-D-xylulose 5-phosphate from D-glyceraldehyde 3-phosphate and pyruvate
Step 1 of 1: 1-deoxy-D-xylulose-5-phosphate synthase (EC 2.2.1.7). Genes: dxs (G4P54_12710, A0A6H0WM54)
  D-glyceraldehyde 3-phosphate + pyruvate + H(+) = 1-deoxy-D-xylulose 5-phosphate + CO2 [RHEA:12605]
